BDNF
Organism: Sus scrofa
Protein name: Neurotrophic factor BDNF precursor form

Receptors in cell-cell communication lists:
NGFR: listed by ConnectomeDB2025; inferred from the human pair; PMID 15930396, 2157470
NTRK2: listed by ConnectomeDB2025; inferred from the human pair; PMID 7644540, 7679912, 9312147